Organism: Paludisphaera borealis. Proteins placed by automatic annotation (unreviewed entries).

Sub-pathway: L-valine from pyruvate
Step 1 of 4: acetolactate synthase (EC 2.2.1.6). Genes: ilvB (BSF38_02440, A0A1U7CPW8), ilvH (BSF38_05610, A0A1U7CYM4)
  2 pyruvate + H(+) = (2S)-2-acetolactate + CO2 [RHEA:25249]
Step 2 of 4: ketol-acid reductoisomerase (NADP(+)) (EC 1.1.1.86); ketol-acid reductoisomerase [NAD(P)(+)] (EC 1.1.1.383). Genes: ilvC (BSF38_05611, A0A1U7CYI9)
  (2R)-2,3-dihydroxy-3-methylbutanoate + NADP(+) = (2S)-2-acetolactate + NADPH + H(+) [RHEA:22068]
  (2R,3R)-2,3-dihydroxy-3-methylpentanoate + NADP(+) = (S)-2-ethyl-2-hydroxy-3-oxobutanoate + NADPH + H(+) [RHEA:13493]
Step 3 of 4: dihydroxy-acid dehydratase (EC 4.2.1.9). Genes: ilvD_1 (BSF38_04741, A0A1U7CWA8)
  (2R,3R)-2,3-dihydroxy-3-methylpentanoate = (S)-3-methyl-2-oxopentanoate + H2O [RHEA:27694]
  (2R)-2,3-dihydroxy-3-methylbutanoate = 3-methyl-2-oxobutanoate + H2O [RHEA:24809]
Step 4 of 4: branched-chain-amino-acid transaminase (EC 2.6.1.42). Genes: ilvE_2 (BSF38_01164, A0A1U7CLH3)
  L-valine + 2-oxoglutarate = 3-methyl-2-oxobutanoate + L-glutamate [RHEA:24813]
  L-isoleucine + 2-oxoglutarate = (S)-3-methyl-2-oxopentanoate + L-glutamate [RHEA:24801]
  L-leucine + 2-oxoglutarate = 4-methyl-2-oxopentanoate + L-glutamate [RHEA:18321]

Pathway: L-valine biosynthesis (amino-acid biosynthesis) in Paludisphaera borealis.
